Organism: Niabella soli DSM 19437. Proteins placed by automatic annotation (unreviewed entries).

Member: beta-ketoacyl-[acyl-carrier-protein] synthase III (EC 2.3.1.180). Genes: fabH (NIASO_08640, W0EWN7), fabH (NIASO_13740, W0EYN7)
  malonyl-[ACP] + acetyl-CoA + H(+) = 3-oxobutanoyl-[ACP] + CO2 + CoA [RHEA:12080]
Member: 3-oxoacyl-[acyl-carrier-protein] reductase (EC 1.1.1.100). Genes: NIASO_15495 (W0EZH1)
  a (3R)-hydroxyacyl-[ACP] + NADP(+) = a 3-oxoacyl-[ACP] + NADPH + H(+) [RHEA:17397]
Member: beta-ketoacyl-[acyl-carrier-protein] synthase I (EC 2.3.1.41); beta-ketoacyl-[acyl-carrier-protein] synthase II (EC 2.3.1.179). Genes: NIASO_16905 (W0F048), NIASO_13240 (W0F241)
  a fatty acyl-[ACP] + malonyl-[ACP] + H(+) = a 3-oxoacyl-[ACP] + holo-[ACP] + CO2 [RHEA:22836]
  (9Z)-hexadecenoyl-[ACP] + malonyl-[ACP] + H(+) = 3-oxo-(11Z)-octadecenoyl-[ACP] + holo-[ACP] + CO2 [RHEA:55040]
Other members. Genes: NIASO_19630 (W0F1B3), acpP (NIASO_16900, W0F4Y5)

Pathway: fatty acid biosynthesis (lipid metabolism) in Niabella soli DSM 19437.
